UDP-N-acetyl-alpha-D-glucosamine biosynthesis in Pelolinea submarina

Class: Nucleotide-sugar biosynthesis. Proteins placed by automatic annotation (unreviewed entries).

Sub-pathway: UDP-N-acetyl-alpha-D-glucosamine from N-acetyl-alpha-D-glucosamine 1-phosphate
Step 1 of 1: UDP-N-acetylglucosamine diphosphorylase (EC 2.7.7.23); glucosamine-1-phosphate N-acetyltransferase (EC 2.3.1.157). Genes: glmU (DFR64_2987, A0A347ZPW4)
  N-acetyl-alpha-D-glucosamine 1-phosphate + UTP + H(+) = UDP-N-acetyl-alpha-D-glucosamine + diphosphate [RHEA:13509]
  alpha-D-glucosamine 1-phosphate + acetyl-CoA = N-acetyl-alpha-D-glucosamine 1-phosphate + CoA + H(+) [RHEA:13725]
